Organism: Burkholderia pseudomallei K96243. Proteins placed by automatic annotation (unreviewed entries).

Other members. Genes: BPSL1978 (Q63TJ0)

Pathway: L-methionine biosynthesis via salvage pathway (amino-acid biosynthesis) in Burkholderia pseudomallei K96243.
